LPS core biosynthesis in Seonamhaeicola marinus

Class: Bacterial outer membrane biogenesis. Proteins placed by automatic annotation (unreviewed entries).

Member: lipid IVA 3-deoxy-D-manno-octulosonic acid transferase (EC 2.4.99.12). Genes: FUA24_15335 (A0A5D0HUH4)
  lipid IVA (E. coli) + CMP-3-deoxy-beta-D-manno-octulosonate = alpha-Kdo-(2->6)-lipid IVA (E. coli) + CMP + H(+) [RHEA:28066]
